Organism: Yoonia vestfoldensis SMR4r, genome GCF_002158905.1 (Alphaproteobacteria); 1 of 14 orthologous groups of one pathway present.

- ArnR, Transcriptional regulator of archaellar expression ArnR (COG4742): LOKVESSMR4R_RS12330 (WP_087208815.1, 80 aa)
Not found in this genome: ArlA (COG1681), ArlJ (COG1955), ArlH (COG2874), ArlD (COG3351), ArlC (COG3352), ArlF (COG3353), ArlG (COG3354), AbfR1 (COG3355), ArlK (COG6082), ArlX (COG6090), CheF (COG2469), EarA (COG3373), TbsP (COG6084)

Pathway or system: Archaella.
